One subsystem of AGORA2 Clostridium tertium Gcol A43 Gcol A43 1, a genome-scale metabolic model of Clostridium tertium Gcol A43 Gcol A43 1, version 2.01: 79 reactions and 12 genes.

- H+ + Malonyl-[acyl-carrier protein] + Octanoyl-ACP (n-C8:0ACP) → 3-Oxodecanoyl-[acyl-carrier protein] + acyl carrier protein + CO2 in the cytosol. 3-oxoacyl-[acyl-carrier-protein] synthase (n-C10:0) (EC 2.3.1.41), encoded by DR029_RS03765 and DR029_RS03790.
- 3-Oxodecanoyl-[acyl-carrier protein] + H+ + NADPH ⇌ (R)-3-Hydroxydecanoyl-[acyl-carrier protein] + NADP+ in the cytosol. 3-oxoacyl-[acyl-carrier-protein] reductase (n-C10:0) (EC 1.1.1.100), encoded by DR029_RS14160 or DR029_RS03125 or DR029_RS03295 or DR029_RS00735 or DR029_RS03770 or DR029_RS02810 or DR029_RS01655 or DR029_RS09985 or DR029_RS00125.
- 10-methyl-undecanoyl-ACP + H+ + Malonyl-[acyl-carrier protein] → 12-methyl-3-oxo-tridecanoyl-ACP + acyl carrier protein + CO2 in the cytosol. 10-methyl-undecanoyl-ACPmalonyl-[acyl-carrier-protein] C-acyltransferase (decarboxylating) (EC 2.3.1.41), encoded by DR029_RS03790 and DR029_RS03765.
- 12-methyl-3-oxo-tridecanoyl-ACP + H+ + NADPH ⇌ 12-methyl-3-hydroxy-tridecanoyl-ACP + NADP+ in the cytosol. 12-methyl-3-oxo-tridecanoyl-ACPNADP+ oxidoreductase (EC 1.1.1.100), encoded by DR029_RS09985 or DR029_RS01655 or DR029_RS00125 or DR029_RS03770 or DR029_RS02810 or DR029_RS00735 or DR029_RS14160 or DR029_RS03125 or DR029_RS03295.
- Decanoyl-ACP (n-C10:0ACP) + H+ + Malonyl-[acyl-carrier protein] → 3-Oxododecanoyl-[acyl-carrier protein] + acyl carrier protein + CO2 in the cytosol. 3-oxoacyl-[acyl-carrier-protein] synthase (n-C12:0) (EC 2.3.1.41), encoded by DR029_RS03790 and DR029_RS03765.
- 3-Oxododecanoyl-[acyl-carrier protein] + H+ + NADPH ⇌ (R)-3-Hydroxydodecanoyl-[acyl-carrier protein] + NADP+ in the cytosol. 3-oxoacyl-[acyl-carrier-protein] reductase (n-C12:0) (EC 1.1.1.100), encoded by DR029_RS02810 or DR029_RS03770 or DR029_RS00125 or DR029_RS01655 or DR029_RS09985 or DR029_RS03295 or DR029_RS03125 or DR029_RS14160 or DR029_RS00735.
- 12-methyl-tridecanoyl-ACP + H+ + Malonyl-[acyl-carrier protein] → 14-methyl-3-oxo-pentadecanoyl-ACP + acyl carrier protein + CO2 in the cytosol. 12-methyl-tridecanoyl-ACPmalonyl-[acyl-carrier-protein] C-acyltransferase (decarboxylating) (EC 2.3.1.41), encoded by DR029_RS03790 and DR029_RS03765.
- 14-methyl-3-oxo-pentadecanoyl-ACP + H+ + NADPH ⇌ 14-methyl-3-hydroxy-pentadecanoyl-ACP + NADP+ in the cytosol. 14-methyl-3-oxo-pentadecanoyl-ACPNADP+ oxidoreductase (EC 1.1.1.100), encoded by DR029_RS00125 or DR029_RS01655 or DR029_RS09985 or DR029_RS02810 or DR029_RS03770 or DR029_RS00735 or DR029_RS03295 or DR029_RS03125 or DR029_RS14160.
- Dodecanoyl-ACP (n-C12:0ACP) + H+ + Malonyl-[acyl-carrier protein] → 3-Oxotetradecanoyl-[acyl-carrier protein] + acyl carrier protein + CO2 in the cytosol. 3-oxoacyl-[acyl-carrier-protein] synthase (n-C14:0) (EC 2.3.1.41), encoded by DR029_RS03790 and DR029_RS03765.
- 3-Oxotetradecanoyl-[acyl-carrier protein] + H+ + NADPH ⇌ (R)-3-Hydroxytetradecanoyl-[acyl-carrier protein] + NADP+ in the cytosol. 3-oxoacyl-[acyl-carrier-protein] reductase (n-C14:0) (EC 1.1.1.100), encoded by DR029_RS03295 or DR029_RS03125 or DR029_RS14160 or DR029_RS00735 or DR029_RS02810 or DR029_RS03770 or DR029_RS00125 or DR029_RS09985 or DR029_RS01655.
- H+ + Malonyl-[acyl-carrier protein] + Myristoyl-ACP (n-C14:0ACP) → 3-Oxohexadecanoyl-[acyl-carrier protein] + acyl carrier protein + CO2 in the cytosol. 3-oxoacyl-[acyl-carrier-protein] synthase (n-C16:0) (EC 2.3.1.41), encoded by DR029_RS03790 and DR029_RS03765.
- 3-Oxohexadecanoyl-[acyl-carrier protein] + H+ + NADPH ⇌ R-3-hydroxypalmitoyl-[acyl-carrier protein] + NADP+ in the cytosol. 3-oxoacyl-[acyl-carrier-protein] reductase (n-C16:0) (EC 1.1.1.100), encoded by DR029_RS00735 or DR029_RS14160 or DR029_RS03125 or DR029_RS03295 or DR029_RS01655 or DR029_RS09985 or DR029_RS00125 or DR029_RS03770 or DR029_RS02810.
- H+ + Malonyl-[acyl-carrier protein] + Palmitoyl-ACP (n-C16:0ACP) → 3-Oxooctadecanoyl-[acyl-carrier protein] + acyl carrier protein + CO2 in the cytosol. 3-oxoacyl-[acyl-carrier-protein] synthase (n-C18:0) (EC 2.3.1.41), encoded by DR029_RS03790 and DR029_RS03765.
- 3-Oxooctadecanoyl-[acyl-carrier protein] + H+ + NADPH ⇌ (R)-3-Hydroxyoctadecanoyl-[acyl-carrier protein] + NADP+ in the cytosol. 3-oxoacyl-[acyl-carrier-protein] reductase (n-C18:0) (EC 1.1.1.100), encoded by DR029_RS00735 or DR029_RS14160 or DR029_RS03125 or DR029_RS03295 or DR029_RS09985 or DR029_RS01655 or DR029_RS00125 or DR029_RS03770 or DR029_RS02810.
- 2-methylpropionyl-ACP,isobutyryl-ACP + H+ + Malonyl-[acyl-carrier protein] → 4-methyl-3-oxo-pentanoyl-ACP + acyl carrier protein + CO2 in the cytosol. 2-methylpropionyl-ACPmalonyl-[acyl-carrier-protein] C-acyltransferase (decarboxylating) (EC 2.3.1.41), encoded by DR029_RS03790 and DR029_RS03765.
- 4-methyl-3-oxo-pentanoyl-ACP + H+ + NADPH ⇌ 4-methyl-3-hydroxy-pentanoyl-ACP + NADP+ in the cytosol. 4-methyl-3-oxo-pentanoyl-ACPNADP+ oxidoreductase (EC 1.1.1.100), encoded by DR029_RS01655 or DR029_RS09985 or DR029_RS00125 or DR029_RS03770 or DR029_RS02810 or DR029_RS00735 or DR029_RS14160 or DR029_RS03125 or DR029_RS03295.
- 3-methylbutanoyl-ACP,isovaleryl-ACP + H+ + Malonyl-[acyl-carrier protein] → 5-methyl-3-oxo-hexanoyl-ACP + acyl carrier protein + CO2 in the cytosol. 3-methylbutanoyl-ACPmalonyl-[acyl-carrier-protein] C-acyltransferase (decarboxylating) (EC 2.3.1.41), encoded by DR029_RS03790 and DR029_RS03765.
- 5-methyl-3-oxo-hexanoyl-ACP + H+ + NADPH ⇌ 5-methyl-3-hydroxy-hexanoyl-ACP + NADP+ in the cytosol. 5-methyl-3-oxo-hexanoyl-ACPNADP+ oxidoreductase (EC 1.1.1.100), encoded by DR029_RS01655 or DR029_RS09985 or DR029_RS00125 or DR029_RS03770 or DR029_RS02810 or DR029_RS00735 or DR029_RS14160 or DR029_RS03295 or DR029_RS03125.
- 5-methyl-3-hydroxy-hexanoyl-ACP → 5-methyl-trans-hex-2-enoyl-ACP + H2O in the cytosol. 5-methyl-3-hydroxy-hexanoyl-ACP hydro-lyase (EC 4.2.1.59), no gene assigned.
- 5-methyl-trans-hex-2-enoyl-ACP + H+ + NADH → 5-methyl-hexanoyl-ACP + NAD+ in the cytosol. 5-methyl-trans-hex-2-enoyl-ACPNAD+ oxidoreductase (A-specific) (EC 1.3.1.9), no gene assigned.
- 5-methyl-hexanoyl-ACP + H+ + Malonyl-[acyl-carrier protein] → 7-methyl-3-oxo-octanoyl-ACP + acyl carrier protein + CO2 in the cytosol. 5-methyl-hexanoyl-ACPmalonyl-[acyl-carrier-protein] C-acyltransferase (decarboxylating) (EC 2.3.1.41), encoded by DR029_RS03765 and DR029_RS03790.
- 7-methyl-3-oxo-octanoyl-ACP + H+ + NADPH ⇌ 7-methyl-3-hydroxy-octanoyl-ACP + NADP+ in the cytosol. 7-methyl-3-oxo-octanoyl-ACPNADP+ oxidoreductase (EC 1.1.1.100), encoded by DR029_RS02810 or DR029_RS03770 or DR029_RS00125 or DR029_RS09985 or DR029_RS01655 or DR029_RS03125 or DR029_RS03295 or DR029_RS14160 or DR029_RS00735.
- 7-methyl-3-hydroxy-octanoyl-ACP → 7-methyl-trans-oct-2-enoyl-ACP + H2O in the cytosol. 7-methyl-3-hydroxy-octanoyl-ACP hydro-lyase (EC 4.2.1.59), no gene assigned.
- 7-methyl-trans-oct-2-enoyl-ACP + H+ + NADH → 7-methyl-octanoyl-ACP + NAD+ in the cytosol. 7-methyl-trans-oct-2-enoyl-ACPNAD+ oxidoreductase (A-specific) (EC 1.3.1.9), no gene assigned.
- 7-methyl-octanoyl-ACP + H+ + Malonyl-[acyl-carrier protein] → 9-methyl-3-oxo-decanoyl-ACP + acyl carrier protein + CO2 in the cytosol. 7-methyl-octanoyl-ACPmalonyl-[acyl-carrier-protein] C-acyltransferase (decarboxylating) (EC 2.3.1.41), encoded by DR029_RS03790 and DR029_RS03765.
- 9-methyl-3-oxo-decanoyl-ACP + H+ + NADPH ⇌ 9-methyl-3-hydroxy-decanoyl-ACP + NADP+ in the cytosol. 9-methyl-3-oxo-decanoyl-ACPNADP+ oxidoreductase (EC 1.1.1.100), encoded by DR029_RS03770 or DR029_RS02810 or DR029_RS09985 or DR029_RS01655 or DR029_RS00125 or DR029_RS14160 or DR029_RS03125 or DR029_RS03295 or DR029_RS00735.
- 9-methyl-3-hydroxy-decanoyl-ACP → 9-methyl-trans-dec-2-enoyl-ACP + H2O in the cytosol. 9-methyl-3-hydroxy-decanoyl-ACP hydro-lyase (EC 4.2.1.59), no gene assigned.
- 9-methyl-trans-dec-2-enoyl-ACP + H+ + NADH → 9-methyl-decanoyl-ACP + NAD+ in the cytosol. 9-methyl-trans-dec-2-enoyl-ACPNAD+ oxidoreductase (A-specific) (EC 1.3.1.9), no gene assigned.
- 9-methyl-decanoyl-ACP + H+ + Malonyl-[acyl-carrier protein] → 11-methyl-3-oxo-dodecanoyl-ACP + acyl carrier protein + CO2 in the cytosol. 9-methyl-decanoyl-ACPmalonyl-[acyl-carrier-protein] C-acyltransferase (decarboxylating) (EC 2.3.1.41), encoded by DR029_RS03790 and DR029_RS03765.
- 11-methyl-3-oxo-dodecanoyl-ACP + H+ + NADPH ⇌ 11-methyl-3-hydroxy-dodecanoyl-ACP + NADP+ in the cytosol. 11-methyl-3-oxo-dodecanoyl-ACPNADP+ oxidoreductase (EC 1.1.1.100), encoded by DR029_RS00125 or DR029_RS09985 or DR029_RS01655 or DR029_RS02810 or DR029_RS03770 or DR029_RS00735 or DR029_RS03295 or DR029_RS03125 or DR029_RS14160.
- 11-methyl-3-hydroxy-dodecanoyl-ACP → 11-methyl-trans-dodec-2-enoyl-ACP + H2O in the cytosol. 11-methyl-3-hydroxy-dodecanoyl-ACP hydro-lyase (EC 4.2.1.59), no gene assigned.
- 11-methyl-trans-dodec-2-enoyl-ACP + H+ + NADH → 11-methyl-dodecanoyl-ACP + NAD+ in the cytosol. 11-methyl-trans-dodec-2-enoyl-ACPNAD+ oxidoreductase (A-specific) (EC 1.3.1.9), no gene assigned.
- 11-methyl-dodecanoyl-ACP + H+ + Malonyl-[acyl-carrier protein] → 13-methyl-3-oxo-tetra-decanoyl-ACP + acyl carrier protein + CO2 in the cytosol. 11-methyl-dodecanoyl-ACPmalonyl-[acyl-carrier-protein] C-acyltransferase (decarboxylating) (EC 2.3.1.41), encoded by DR029_RS03790 and DR029_RS03765.
- 13-methyl-3-oxo-tetra-decanoyl-ACP + H+ + NADPH ⇌ 13-methyl-3-hydroxy-tetra-decanoyl-ACP + NADP+ in the cytosol. 13-methyl-3-oxo-tetra-decanoyl-ACPNADP+ oxidoreductase (EC 1.1.1.100), encoded by DR029_RS01655 or DR029_RS09985 or DR029_RS00125 or DR029_RS03770 or DR029_RS02810 or DR029_RS00735 or DR029_RS14160 or DR029_RS03295 or DR029_RS03125.
- 13-methyl-3-hydroxy-tetra-decanoyl-ACP → 13-methyl-trans-tetra-dec-2-enoyl-ACP + H2O in the cytosol. 13-methyl-3-hydroxy-tetra-decanoyl-ACP hydro-lyase (EC 4.2.1.59), no gene assigned.
- 13-methyl-trans-tetra-dec-2-enoyl-ACP + H+ + NADPH → 13-methyl-tetra-decanoyl-ACP + NADP+ in the cytosol. 13mtmrs2eACP[c][e]:nad[c]P+ oxidoreductase (A-specific) (EC 1.3.1.10), no gene assigned.
- 13-methyl-tetra-decanoyl-ACP + H+ + Malonyl-[acyl-carrier protein] → 15-methyl-3-oxo-hexa-decanoyl-ACP + acyl carrier protein + CO2 in the cytosol. 13-methyl-tetra-decanoyl-ACPmalonyl-[acyl-carrier-protein] C-acyltransferase (decarboxylating) (EC 2.3.1.41), encoded by DR029_RS03765 and DR029_RS03790.
- 15-methyl-3-oxo-hexa-decanoyl-ACP + H+ + NADPH ⇌ 15-methyl-3-hydroxy-hexa-decanoyl-ACP + NADP+ in the cytosol. 15-methyl-3-oxo-hexa-decanoyl-ACPNADP+ oxidoreductase (EC 1.1.1.100), encoded by DR029_RS03125 or DR029_RS03295 or DR029_RS14160 or DR029_RS00735 or DR029_RS02810 or DR029_RS03770 or DR029_RS00125 or DR029_RS09985 or DR029_RS01655.
- 15-methyl-3-hydroxy-hexa-decanoyl-ACP → 15-methyl-trans-hexa-dec-2-enoyl-ACP + H2O in the cytosol. 15-methyl-3-hydroxy-hexa-decanoyl-ACP hydro-lyase (EC 4.2.1.59), no gene assigned.
- 15-methyl-trans-hexa-dec-2-enoyl-ACP + H+ + NADH → 15-methyl-hexa-decanoyl-ACP + NAD+ in the cytosol. 15-methyl-trans-hexa-dec-2-enoyl-ACPNAD+ oxidoreductase (A-specific) (EC 1.3.1.9), no gene assigned.
- 2-methylbutanoyl-ACP,2-methylbutyryl-ACP + H+ + Malonyl-[acyl-carrier protein] → 4-methyl-3-oxo-hexanoyl-ACP + acyl carrier protein + CO2 in the cytosol. 4-methyl-3-oxo-hexanoyl-ACPmalonyl-[acyl-carrier-protein] C-acyltransferase (decarboxylating) (EC 2.3.1.41), encoded by DR029_RS03790 and DR029_RS03765.
- 4-methyl-3-oxo-hexanoyl-ACP + H+ + NADPH ⇌ 4-methyl-3-hydroxy-hexanoyl-ACP + NADP+ in the cytosol. 4-methyl-3-oxo-hexanoyl-ACPNADP+ oxidoreductase (EC 1.1.1.100), encoded by DR029_RS03125 or DR029_RS03295 or DR029_RS14160 or DR029_RS00735 or DR029_RS02810 or DR029_RS03770 or DR029_RS00125 or DR029_RS01655 or DR029_RS09985.
- 4-methyl-3-hydroxy-hexanoyl-ACP → 4-methyl-trans-hex-2-enoyl-ACP + H2O in the cytosol. 4-methyl-3-hydroxy-hexanoyl-ACP hydro-lyase (EC 4.2.1.59), no gene assigned.
- 4-methyl-trans-hex-2-enoyl-ACP + H+ + NADH → 4-methyl-hexanoyl-ACP + NAD+ in the cytosol. 4-methyl-trans-hex-2-enoyl-ACPNAD+ oxidoreductase (A-specific) (EC 1.3.1.9), no gene assigned.
- 4-methyl-hexanoyl-ACP + H+ + Malonyl-[acyl-carrier protein] → 6-methyl-3-oxo-octanoyl-ACP + acyl carrier protein + CO2 in the cytosol. 4-methyl-hexanoyl-ACPmalonyl-[acyl-carrier-protein] C-acyltransferase (decarboxylating) (EC 2.3.1.41), encoded by DR029_RS03790 and DR029_RS03765.
- 6-methyl-3-oxo-octanoyl-ACP + H+ + NADPH ⇌ 6-methyl-3-hydroxy-octanoyl-ACP + NADP+ in the cytosol. 6-methyl-3-oxo-octanoyl-ACPNADP+ oxidoreductase (EC 1.1.1.100), encoded by DR029_RS00735 or DR029_RS03295 or DR029_RS03125 or DR029_RS14160 or DR029_RS00125 or DR029_RS01655 or DR029_RS09985 or DR029_RS02810 or DR029_RS03770.
- 6-methyl-3-hydroxy-octanoyl-ACP → 6-methyl-trans-oct-2-enoyl-ACP + H2O in the cytosol. 6-methyl-3-hydroxy-octanoyl-ACP hydro-lyase (EC 4.2.1.59), no gene assigned.
- 6-methyl-trans-oct-2-enoyl-ACP + H+ + NADH → 6-methyl-octanoyl-ACP + NAD+ in the cytosol. 6-methyl-trans-oct-2-enoyl-ACPNAD+ oxidoreductase (A-specific) (EC 1.3.1.9), no gene assigned.
- 6-methyl-octanoyl-ACP + H+ + Malonyl-[acyl-carrier protein] → 8-methyl-3-oxo-decanoyl-ACP + acyl carrier protein + CO2 in the cytosol. 6-methyl-octanoyl-ACPmalonyl-[acyl-carrier-protein] C-acyltransferase (decarboxylating) (EC 2.3.1.41), encoded by DR029_RS03765 and DR029_RS03790.
- 8-methyl-3-oxo-decanoyl-ACP + H+ + NADPH ⇌ 8-methyl-3-hydroxy-decanoyl-ACP + NADP+ in the cytosol. 8-methyl-3-oxo-decanoyl-ACPNADP+ oxidoreductase (EC 1.1.1.100), encoded by DR029_RS03770 or DR029_RS02810 or DR029_RS09985 or DR029_RS01655 or DR029_RS00125 or DR029_RS14160 or DR029_RS03125 or DR029_RS03295 or DR029_RS00735.
- 8-methyl-3-hydroxy-decanoyl-ACP → 8-methyl-trans-dec-2-enoyl-ACP + H2O in the cytosol. 8-methyl-3-hydroxy-decanoyl-ACP hydro-lyase (EC 4.2.1.59), no gene assigned.
- 8-methyl-trans-dec-2-enoyl-ACP + H+ + NADH → 8-methyl-decanoyl-ACP + NAD+ in the cytosol. 8-methyl-trans-dec-2-enoyl-ACPNAD+ oxidoreductase (A-specific) (EC 1.3.1.9), no gene assigned.
- 8-methyl-decanoyl-ACP + H+ + Malonyl-[acyl-carrier protein] → 10-methyl-3-oxo-dodecanoyl-ACP + acyl carrier protein + CO2 in the cytosol. 8-methyl-decanoyl-ACPmalonyl-[acyl-carrier-protein] C-acyltransferase (decarboxylating) (EC 2.3.1.41), encoded by DR029_RS03765 and DR029_RS03790.
- 10-methyl-3-oxo-dodecanoyl-ACP + H+ + NADPH ⇌ 10-methyl-3-hydroxy-dodecanoyl-ACP + NADP+ in the cytosol. 10-methyl-3-oxo-dodecanoyl-ACPNADP+ oxidoreductase (EC 1.1.1.100), encoded by DR029_RS14160 or DR029_RS03125 or DR029_RS03295 or DR029_RS00735 or DR029_RS03770 or DR029_RS02810 or DR029_RS01655 or DR029_RS09985 or DR029_RS00125.
- 10-methyl-3-hydroxy-dodecanoyl-ACP → 10-methyl-trans-dodec-2-enoyl-ACP + H2O in the cytosol. 10-methyl-3-hydroxy-dodecanoyl-ACP hydro-lyase (EC 4.2.1.59), no gene assigned.
- 10-methyl-trans-dodec-2-enoyl-ACP + H+ + NADH → 10-methyl-dodecanoyl-ACP + NAD+ in the cytosol. 10-methyl-trans-dodec-2-enoyl-ACPNAD+ oxidoreductase (A-specific) (EC 1.3.1.9), no gene assigned.
- 10-methyl-dodecanoyl-ACP + H+ + Malonyl-[acyl-carrier protein] → 12-methyl-3-oxo-tetra-decanoyl-ACP + acyl carrier protein + CO2 in the cytosol. 10-methyl-dodecanoyl-ACPmalonyl-[acyl-carrier-protein] C-acyltransferase (decarboxylating) (EC 2.3.1.41), encoded by DR029_RS03765 and DR029_RS03790.
- 12-methyl-3-oxo-tetra-decanoyl-ACP + H+ + NADPH ⇌ 12-methyl-3-hydroxy-tetra-decanoyl-ACP + NADP+ in the cytosol. 12-methyl-3-oxo-tetra-decanoyl-ACPNADP+ oxidoreductase (EC 1.1.1.100), encoded by DR029_RS03770 or DR029_RS02810 or DR029_RS09985 or DR029_RS01655 or DR029_RS00125 or DR029_RS14160 or DR029_RS03295 or DR029_RS03125 or DR029_RS00735.
- 12-methyl-3-hydroxy-tetra-decanoyl-ACP → 12-methyl-trans-tetra-dec-2-enoyl-ACP + H2O in the cytosol. 12-methyl-3-hydroxy-tetra-decanoyl-ACP hydro-lyase (EC 4.2.1.59), no gene assigned.
- 12-methyl-trans-tetra-dec-2-enoyl-ACP + H+ + NADH → 12-methyl-tetra-decanoyl-ACP + NAD+ in the cytosol. 12-methyl-trans-tetra-dec-2-enoyl-ACPNAD+ oxidoreductase (A-specific) (EC 1.3.1.9), no gene assigned.
- 12-methyl-tetra-decanoyl-ACP + H+ + Malonyl-[acyl-carrier protein] → 14-methyl-3-oxo-hexa-decanoyl-ACP + acyl carrier protein + CO2 in the cytosol. 12-methyl-tetra-decanoyl-ACPmalonyl-[acyl-carrier-protein] C-acyltransferase (decarboxylating) (EC 2.3.1.41), encoded by DR029_RS03790 and DR029_RS03765.
- 14-methyl-3-oxo-hexa-decanoyl-ACP + H+ + NADPH ⇌ 14-methyl-3-hydroxy-hexa-decanoyl-ACP + NADP+ in the cytosol. 14-methyl-3-oxo-hexa-decanoyl-ACPNADP+ oxidoreductase (EC 1.1.1.100), encoded by DR029_RS03770 or DR029_RS02810 or DR029_RS01655 or DR029_RS09985 or DR029_RS00125 or DR029_RS14160 or DR029_RS03125 or DR029_RS03295 or DR029_RS00735.
- 14-methyl-3-hydroxy-hexa-decanoyl-ACP → 14-methyl-trans-hexa-dec-2-enoyl-ACP + H2O in the cytosol. 14-methyl-3-hydroxy-hexa-decanoyl-ACP hydro-lyase (EC 4.2.1.59), no gene assigned.
- 14-methyl-trans-hexa-dec-2-enoyl-ACP + H+ + NADH → 14-methyl-hexa-decanoyl-ACP + NAD+ in the cytosol. 14-methyl-trans-hexa-dec-2-enoyl-ACPNAD+ oxidoreductase (A-specific) (EC 1.3.1.9), no gene assigned.
- 4-methyl-pentanoyl-ACP + H+ + Malonyl-[acyl-carrier protein] → 6-methyl-3-oxo-heptanoyl-ACP + acyl carrier protein + CO2 in the cytosol. 4-methyl-pentanoyl-ACPmalonyl-[acyl-carrier-protein] C-acyltransferase (decarboxylating) (EC 2.3.1.41), encoded by DR029_RS03765 and DR029_RS03790.
- 6-methyl-3-oxo-heptanoyl-ACP + H+ + NADPH ⇌ 6-methyl-3-hydroxy-heptanoyl-ACP + NADP+ in the cytosol. 6-methyl-3-oxo-heptanoyl-ACPNADP+ oxidoreductase (EC 1.1.1.100), encoded by DR029_RS03770 or DR029_RS02810 or DR029_RS01655 or DR029_RS09985 or DR029_RS00125 or DR029_RS14160 or DR029_RS03125 or DR029_RS03295 or DR029_RS00735.
- Butyryl-ACP (n-C4:0ACP) + H+ + Malonyl-[acyl-carrier protein] → 3-Oxohexanoyl-[acyl-carrier protein] + acyl carrier protein + CO2 in the cytosol. 3-oxoacyl-[acyl-carrier-protein] synthase (n-C6:0) (EC 2.3.1.41), encoded by DR029_RS03765 and DR029_RS03790.
- 3-Oxohexanoyl-[acyl-carrier protein] + H+ + NADPH ⇌ (R)-3-Hydroxyhexanoyl-[acyl-carrier protein] + NADP+ in the cytosol. 3-oxoacyl-[acyl-carrier-protein] reductase (n-C6:0) (EC 1.1.1.100), encoded by DR029_RS03770 or DR029_RS02810 or DR029_RS09985 or DR029_RS01655 or DR029_RS00125 or DR029_RS14160 or DR029_RS03295 or DR029_RS03125 or DR029_RS00735.
- 6-methyl-heptanoyl-ACP + H+ + Malonyl-[acyl-carrier protein] → 8-methyl-3-oxo-nonanoyl-ACP + acyl carrier protein + CO2 in the cytosol. 6-methyl-heptanoyl-ACPmalonyl-[acyl-carrier-protein] C-acyltransferase (decarboxylating) (EC 2.3.1.41), encoded by DR029_RS03765 and DR029_RS03790.
- 8-methyl-3-oxo-nonanoyl-ACP + H+ + NADPH ⇌ 8-methyl-3-hydroxy-nonanoyl-ACP + NADP+ in the cytosol. 8-methyl-3-oxo-nonanoyl-ACPNADP+ oxidoreductase (EC 1.1.1.100), encoded by DR029_RS03125 or DR029_RS03295 or DR029_RS14160 or DR029_RS00735 or DR029_RS02810 or DR029_RS03770 or DR029_RS00125 or DR029_RS01655 or DR029_RS09985.
- H+ + Hexanoyl-ACP (n-C6:0ACP) + Malonyl-[acyl-carrier protein] → 3-Oxooctanoyl-[acyl-carrier protein] + acyl carrier protein + CO2 in the cytosol. 3-oxoacyl-[acyl-carrier-protein] synthase (n-C8:0) (EC 2.3.1.41), encoded by DR029_RS03765 and DR029_RS03790.
- 3-Oxooctanoyl-[acyl-carrier protein] + H+ + NADPH ⇌ (R)-3-Hydroxyoctanoyl-[acyl-carrier protein] + NADP+ in the cytosol. 3-oxoacyl-[acyl-carrier-protein] reductase (n-C8:0) (EC 1.1.1.100), encoded by DR029_RS00735 or DR029_RS03295 or DR029_RS03125 or DR029_RS14160 or DR029_RS00125 or DR029_RS01655 or DR029_RS09985 or DR029_RS02810 or DR029_RS03770.
- 8-methyl-nonanoyl-ACP + H+ + Malonyl-[acyl-carrier protein] → 10-methyl-3-oxo-undecanoyl-ACP + acyl carrier protein + CO2 in the cytosol. 8-methyl-nonanoyl-ACPmalonyl-[acyl-carrier-protein] C-acyltransferase (decarboxylating) (EC 2.3.1.41), encoded by DR029_RS03790 and DR029_RS03765.
- 10-methyl-3-oxo-undecanoyl-ACP + H+ + NADPH ⇌ 10-methyl-3-hydroxy-undecanoyl-ACP + NADP+ in the cytosol. 10-methyl-3-oxo-undecanoyl-ACPNADP+ oxidoreductase (EC 1.1.1.100), encoded by DR029_RS00735 or DR029_RS03295 or DR029_RS03125 or DR029_RS14160 or DR029_RS00125 or DR029_RS09985 or DR029_RS01655 or DR029_RS02810 or DR029_RS03770.
- (R)-3-hydroxybutanoyl-CoA(4-) ⇌ crotonoyl-CoA(4-) + H2O in the cytosol. 3-hydroxyacyl-CoA ((R)-3-hydroxybutanoyl-CoA) (EC 4.2.1.55), encoded by DR029_RS12630.
- (S)-3-hydroxybutanoyl-CoA(4-) ⇌ crotonoyl-CoA(4-) + H2O in the cytosol. 3-hydroxyacyl-CoA dehydratase (3-hydroxybutanoyl-CoA) (EC 4.2.1.17), no gene assigned.
- Acetoacetyl-CoA + H+ + NADH ⇌ (S)-3-hydroxybutanoyl-CoA(4-) + NAD+ in the cytosol. 3-hydroxyacyl-CoA dehydrogenase (acetoacetyl-CoA) (EC 1.1.1.35), no gene assigned.
- Acetyl-ACP + H+ + Malonyl-[acyl-carrier protein] → acyl carrier protein + Acetoacetyl-ACP + CO2 in the cytosol. beta-ketoacyl-ACP synthase (EC 2.3.1.41), encoded by DR029_RS03765 and DR029_RS03790.
- Acetoacetyl-ACP + H+ + NADPH ⇌ (3R)-3-Hydroxyacyl-[acyl-carrier protein] + NADP+ in the cytosol. 3-oxoacyl-[acyl-carrier-protein] reductase (n-C4:0) (EC 1.1.1.100), encoded by DR029_RS00125 or DR029_RS09985 or DR029_RS01655 or DR029_RS02810 or DR029_RS03770 or DR029_RS00735 or DR029_RS03125 or DR029_RS03295 or DR029_RS14160.

Subsystem: Fatty acid synthesis